Organism: Acidomonas methanolica NBRC 104435. Proteins placed by automatic annotation (unreviewed entries).

Sub-pathway: isopentenyl diphosphate from 1-deoxy-D-xylulose 5-phosphate
Step 1 of 6: 1-deoxy-D-xylulose-5-phosphate reductoisomerase (EC 1.1.1.267). Genes: dxr (Amme_212_008, A0A023DA84)
  2-C-methyl-D-erythritol 4-phosphate + NADP(+) = 1-deoxy-D-xylulose 5-phosphate + NADPH + H(+) [RHEA:13717]
Step 3 of 6: 4-(cytidine 5'-diphospho)-2-C-methyl-D-erythritol kinase (EC 2.7.1.148). Genes: ispE (Amme_085_022, A0A023D733)
  4-CDP-2-C-methyl-D-erythritol + ATP = 4-CDP-2-C-methyl-D-erythritol 2-phosphate + ADP + H(+) [RHEA:18437]
Step 4 of 6: 2-C-methyl-D-erythritol 2,4-cyclodiphosphate synthase (EC 4.6.1.12); 2-C-methyl-D-erythritol 4-phosphate cytidylyltransferase (EC 2.7.7.60). Genes: ispDF (Amme_050_017, A0A023D557)
  4-CDP-2-C-methyl-D-erythritol 2-phosphate = 2-C-methyl-D-erythritol 2,4-cyclic diphosphate + CMP [RHEA:23864]
  2-C-methyl-D-erythritol 4-phosphate + CTP + H(+) = 4-CDP-2-C-methyl-D-erythritol + diphosphate [RHEA:13429]
Step 5 of 6: (E)-4-hydroxy-3-methylbut-2-enyl-diphosphate synthase (flavodoxin) (EC 1.17.7.3). Genes: ispG (Amme_133_005, A0A023D9M3)
  (2E)-4-hydroxy-3-methylbut-2-enyl diphosphate + oxidized [flavodoxin] + H2O + 2 H(+) = 2-C-methyl-D-erythritol 2,4-cyclic diphosphate + reduced [flavodoxin] [RHEA:43604]
Step 6 of 6: 4-hydroxy-3-methylbut-2-enyl diphosphate reductase (EC 1.17.7.4). Genes: ispH (Amme_006_025, A0A023D159)
  dimethylallyl diphosphate + 2 oxidized [2Fe-2S]-[ferredoxin] + H2O = (2E)-4-hydroxy-3-methylbut-2-enyl diphosphate + 2 reduced [2Fe-2S]-[ferredoxin] + 2 H(+) [RHEA:24825]
  isopentenyl diphosphate + 2 oxidized [2Fe-2S]-[ferredoxin] + H2O = (2E)-4-hydroxy-3-methylbut-2-enyl diphosphate + 2 reduced [2Fe-2S]-[ferredoxin] + 2 H(+) [RHEA:24488]

Pathway: isopentenyl diphosphate biosynthesis via DXP pathway (isoprenoid biosynthesis) in Acidomonas methanolica NBRC 104435.
